Organism: Gossypium raimondii

Inferred computationally, by protein orthology, from the curated rice pathway; names of forms and residue numbers follow that pathway's proteins.

Steps (the source gives no order):

Step 1: Formation of L-Asn catalyzed by asparagine synthase
Inputs: L-Gln + L-Asp + ATP + H2O
Outputs: PPi + L-Glu + L-Asn + AMP
Location: cytosol
Enzyme or catalyst: LOC105763590, asparagine synthase (glutamine-hydrolyzing) activity (EC 6.3.5.4)
Where:
  L-Gln = L-glutamine zwitterion
  L-Asp = L-aspartate(1-)
  L-Glu = L-glutamate(1-)
  L-Asn = L-asparagine zwitterion
Follows, from another pathway: Aspartate aminotransferase

Step 2: Aspartate--ammonia ligase
Inputs: L-Asp + NH3 + ATP
Outputs: PPi + L-Asn + AMP
Location: cytosol
Enzyme or catalyst: LOC105763590, aspartate-ammonia ligase activity (EC 6.3.1.1)

Members (1): LOC105763590

Pathway: Asparagine biosynthesis III
Plant Reactome R-GRA-1119354; GO: L-asparagine biosynthetic process (GO:0070981)

Parent pathway: Amino acid biosynthesis